EMBL GEMs Marininema halotolerans DSM 45789: Cysteine Metabolism
Organism: Marininema halotolerans DSM 45789
12 reactions and 16 genes.
The model file names no subsystems; reactions are grouped by the subsystem or pathway that their identifiers have in BiGG, VMH, KEGG or MetaCyc, so a group may be only a fragment of its pathway.

1. Alanyl aminopeptidase (cys-gly), EC 3.4.13.18
   Cys-Gly + H2O -> L-Cysteine + Glycine  (cytosol)
   Genes: WP_091834263.1 or WP_091838365.1 or WP_091839889.1

2. Cysteine synthase  Thiosulfate, EC 2.5.1.47, 2.5.1.49, 4.2.99.8
   O-Acetyl-L-serine + Reduced thioredoxin + Thiosulfate <-> Acetate + L-Cysteine + H+ + Sulfite + Oxidized thioredoxin  (cytosol)
   Genes: WP_091837923.1

3. Cysteine Desulfhydrase, EC 4.4.1.8
   L-Cysteine + H2O -> Hydrogen sulfide + Ammonium + Pyruvate  (cytosol)
   Genes: WP_091835542.1 or WP_091836784.1

4. Cysteine synthase, EC 2.5.1.65
   O-Acetyl-L-serine + Hydrogen sulfide -> Acetate + L-Cysteine + H+  (cytosol)
   Genes: WP_091833997.1 or WP_091834545.1 or WP_091837923.1

5. Cysteine desulfurase
   L-Cysteine -> L-Alanine + Sulfur  (cytosol)
   Genes: WP_091834263.1

6. Cysteine synthase, EC 2.5.1.47, 2.5.1.65
   O-Acetyl-L-serine + Hydrogen sulfide -> Acetate + L-Cysteine  (cytosol)
   Genes: WP_091837923.1

7. Sulfate adenyltransferase, EC 2.7.7.4
   ATP + GTP + H2O + Sulfate -> Adenosine 5'-phosphosulfate + GDP + Phosphate + Diphosphate  (cytosol)
   Genes: WP_091837821.1

8. Adenylyl-sulfate kinase, EC 2.7.1.25
   Adenosine 5'-phosphosulfate + ATP -> ADP + H+ + 3'-Phosphoadenylyl sulfate  (cytosol)
   Genes: WP_091833215.1 or WP_091836018.1 or WP_091836892.1

9. Phosphoadenylyl-sulfate reductase (thioredoxin), EC 1.8.4.8
   3'-Phosphoadenylyl sulfate + Reduced thioredoxin -> 2 H+ + Adenosine 3',5'-bisphosphate + Sulfite + Oxidized thioredoxin  (cytosol)
   Genes: WP_091837032.1 or WP_091837078.1

10. 3',5'-bisphosphate nucleotidase, EC 3.1.3.7
   H2O + Adenosine 3',5'-bisphosphate -> AMP + Phosphate  (cytosol)

11. Serine O-acetyltransferase, EC 2.3.1.30
   Acetyl-CoA + L-Serine <-> O-Acetyl-L-serine + CoA  (cytosol)
   Genes: WP_091835833.1 or WP_091838012.1

12. O-acetyl-L-serine sulfhydrylase, EC 2.5.1.47
   O-Acetyl-L-serine + Thiosulfate -> Acetate + S-Sulfo-L-cysteine  (cytosol)
   Genes: WP_091836784.1 or WP_091837923.1

Genes: WP_091833215.1, WP_091836018.1, WP_091836892.1, WP_091837923.1, WP_091834263.1, WP_091838365.1, WP_091839889.1, WP_091835542.1, WP_091836784.1, WP_091833997.1, WP_091834545.1, WP_091837032.1, WP_091837078.1, WP_091837821.1, WP_091835833.1, WP_091838012.1